L-lysine biosynthesis via DAP pathway in Xanthomonas cerealis pv. cerealis

Class: Amino-acid biosynthesis. Proteins placed by automatic annotation (unreviewed entries).

Sub-pathway: (S)-tetrahydrodipicolinate from L-aspartate
Step 1 of 4: aspartate kinase (EC 2.7.2.4); homoserine dehydrogenase (EC 1.1.1.3). Genes: thrA (E4A48_05180, A0A514EAV2)
  L-aspartate + ATP = 4-phospho-L-aspartate + ADP [RHEA:23776]
  L-homoserine + NADP(+) = L-aspartate 4-semialdehyde + NADPH + H(+) [RHEA:15761]
  L-homoserine + NAD(+) = L-aspartate 4-semialdehyde + NADH + H(+) [RHEA:15757]
Step 2 of 4: aspartate-semialdehyde dehydrogenase (EC 1.2.1.11). Genes: asd (E4A48_10520, A0A514EDI3)
  L-aspartate 4-semialdehyde + phosphate + NADP(+) = 4-phospho-L-aspartate + NADPH + H(+) [RHEA:24284]
Step 3 of 4: 4-hydroxy-tetrahydrodipicolinate synthase (EC 4.3.3.7). Genes: dapA (E4A48_04945, A0A514EAT5)
  L-aspartate 4-semialdehyde + pyruvate = (2S,4S)-4-hydroxy-2,3,4,5-tetrahydrodipicolinate + H2O + H(+) [RHEA:34171]
Step 4 of 4: 4-hydroxy-tetrahydrodipicolinate reductase (EC 1.17.1.8). Genes: dapB (E4A48_07815, A0A514EC80)
  (S)-2,3,4,5-tetrahydrodipicolinate + NAD(+) + H2O = (2S,4S)-4-hydroxy-2,3,4,5-tetrahydrodipicolinate + NADH + H(+) [RHEA:35323]
  (S)-2,3,4,5-tetrahydrodipicolinate + NADP(+) + H2O = (2S,4S)-4-hydroxy-2,3,4,5-tetrahydrodipicolinate + NADPH + H(+) [RHEA:35331]

Sub-pathway: LL-2,6-diaminopimelate from (S)-tetrahydrodipicolinate (succinylase route)
Step 1 of 3: 2,3,4,5-tetrahydropyridine-2,6-dicarboxylate N-succinyltransferase (EC 2.3.1.117). Genes: dapD (E4A48_04220, A0A514EAN9)
  (S)-2,3,4,5-tetrahydrodipicolinate + succinyl-CoA + H2O = (S)-2-succinylamino-6-oxoheptanedioate + CoA [RHEA:17325]
Step 3 of 3: succinyl-diaminopimelate desuccinylase (EC 3.5.1.18). Genes: dapE (E4A48_04230, A0A514EAC3)
  N-succinyl-(2S,6S)-2,6-diaminopimelate + H2O = (2S,6S)-2,6-diaminopimelate + succinate [RHEA:22608]

Sub-pathway: DL-2,6-diaminopimelate from LL-2,6-diaminopimelate
Step 1 of 1: diaminopimelate epimerase (EC 5.1.1.7). Genes: dapF (E4A48_20015, A0A514EHZ4)
  (2S,6S)-2,6-diaminopimelate = meso-2,6-diaminopimelate [RHEA:15393]

Not placed at a step:
Other members. Genes: E4A48_03600 (A0A514EA17)
